Glycerophospholipid metabolism in Corticibacter populi

Class: Membrane lipid metabolism. Proteins placed by automatic annotation (unreviewed entries).

Member: glycerol-3-phosphate dehydrogenase [NAD(P)(+)] (EC 1.1.1.94); glycerol-3-phosphate dehydrogenase (NAD(+)) (EC 1.1.1.8). Genes: gpsA (D8I35_09285, A0A3M6QV76)
  sn-glycerol 3-phosphate + NAD(+) = dihydroxyacetone phosphate + NADH + H(+) [RHEA:11092]
  sn-glycerol 3-phosphate + NADP(+) = dihydroxyacetone phosphate + NADPH + H(+) [RHEA:11096]
